MapMan bin: Photosynthesis > photophosphorylation > chlororespiration > NADH dehydrogenase-like (NDH) complex > subcomplex A > component NdhL
Species: Lolium perenne
Database: MapMan bin assignment (PLAZA 5.0)
Identifier: 1.1.8.1.2.5
Parent bin: Photosynthesis > photophosphorylation > chlororespiration > NADH dehydrogenase-like (NDH) complex > subcomplex A

Genes assigned to this bin (1):
- V3.Lp_chr5_0G12658
